Exchange and demand reactions in Oceanisphaera profunda SM1222
Subsystem of EMBL GEMs Oceanisphaera profunda SM1222, a genome-scale metabolic model of Oceanisphaera profunda SM1222. It holds 198 reactions.

Boundary reactions, extracellular space, both ways: D-Glucose; H2O; Meso-2,6-Diaminoheptanedioate; H+; 2-Phosphoglycolate; L-Leucine; 3 Hydroxyphenylacetic acid; L-alanine-D-glutamate-meso-2,6-diaminoheptanedioate; 4-Hydroxyphenylacetaldehyde; L-Alanine; Chloride; L-alanine-D-glutamate-meso-2,6-diaminoheptanedioate-D-alanine; L-Arabinose; 4-Aminobutanoate; Acetaldehyde; Acetate; Choline; Phosphate; O-Acetyl-L-serine; Ammonium; Adenine; Agmatine; L-Malate; D-Alanyl-D-alanine; L-Asparagine; L-Cysteine; D-Alanine; L-Glutamine; Glycine; L-Serine; L-Threonine; L-Arginine; Allantoin; Cys-Gly; N-Acetyl-D-glucosamine(anhydrous)N-Acetylmuramic acid; D Arabinose; Fe3+; L-Lysine; Ornithine; L-Aspartate; Arsenite; Arsenate; Potassium; L-Proline; Cellobiose; Methanol; Butyrate (n-C4:0); Benzoate; Calcium; 1,5-Diaminopentane; N,N'-diacetylchitobiose; Magnesium; Mn2+; Co2+; Zinc; Succinate; Formate; Cold adapted KDO(2)-lipid (A); CO2; Coprogen; Coprogen unloaded (no Fe(III)); Cu2+; Cu+; Hydrogen cyanide; Cyanate; O2; L-Glutamate; Cytidine; Decanoate (n-C10:0); Dodecanoate (n-C12:0); Dimethyl sulfide; Dimethyl sulfoxide; Phosphoethanolamine KDO(2)-lipid (A); Hexadecanoate (n-C16:0); Hexadecenoate (n-C16:1); Octadecanoate (n-C18:0); Octadecenoate (n-C18:1); Tetradecanoate (n-C14:0); Ethanol; H2; Formaldehyde; Fe2+; Enterochelin; Formamide; Folate; D-Fructose; Fumarate; D-Glucose 1-phosphate; Sn-Glycero-3-phosphocholine; Sn-Glycero-3-phosphoethanolamine; Glycerophosphoglycerol; Sn-Glycero-3-phospho-1-inositol; Glycerophosphoserine; D-Galactose; Beta D-Galactose; Galactitol; Reduced glutathione; D-Gluconate; D-Glucuronate; Glycerol 3-phosphate; Glycine betaine; Glycerol 2-phosphate; Glycolate; Glycerol; 4-Amino-4-deoxy-L-arabinose modified core oligosaccharide lipid A (G. metallireducens, variant 1); Hydrogen peroxide; Guanine; Hydrogen sulfide; L-Histidine; L-Homoserine; 4-Hydroxyphenylacetate; Hypoxanthine; Hexanoate (n-C6:0); Indole 3 acetaldehyde; L-Isoleucine; Indole; Myo-Inositol; KDO(2)-lipid IV(A); Lactose; L-alanine-L-glutamate; L-Lactate; D-Malate; D-Mannose 1-phosphate; Two linked disacharide pentapeptide murein units (uncrosslinked, middle of chain); Two disacharide linked murein units, pentapeptide crosslinked tetrapeptide (A2pm->D-ala) (middle of chain); Three disacharide linked murein units (pentapeptide crosslinked tetrapeptide (A2pm->D-ala) tetrapeptide corsslinked tetrapeptide (A2pm->D-ala)) (middle of chain); Two disacharide linked murein units, tetrapeptide corsslinked tetrapeptide (A2pm->D-ala) (middle of chain); Three disacharide linked murein units (tetrapeptide crosslinked tetrapeptide (A2pm->D-ala) & tetrapeptide corsslinked tetrapeptide (A2pm->D-ala)) (middle of chain); Two linked disacharide pentapeptide and tetrapeptide murein units (uncrosslinked, middle of chain); Two linked disacharide tetrapeptide murein units (uncrosslinked, middle of chain); Two linked disacharide tetrapeptide and tripeptide murein units (uncrosslinked, middle of chain); Two linked disacharide pentapeptide and tripeptide murein units (uncrosslinked, middle of chain); Melibiose; L-Methionine; Molybdate; Undecaprenyl-diphospho-N-acetylmuramoyl-(N-acetylglucosamine)-L-ala-D-glu-meso-2,6-diaminopimeloyl-D-ala-D-ala; Undecaprenyl diphosphate; Nitrous oxide; Nicotinate; NMN; Nitrite; UMP; N Ribosylnicotinamide C11H15N2O5; Nitrate; Nitric oxide; Undecaprenyl diphosphate galactose-rhamnose-mannose-abequose-acetyl; Octanoate (n-C8:0); Phenylacetaldehyde; Phenylacetic acid; (R)-Pantothenate.
Boundary reactions, extracellular space, both ways: Propanal; Propionate (n-C3:0); L-Prolinylglycine; Putrescine; Pyridoxine; Pyruvate; Quinate; UDPglucose; Sulfate; Urate; L-Tryptophan; L-Tyrosine; L-Valine; Raffinose; Spermidine; Thiocyanate; Urea; D-Ribose; Salmochelin-S2-Fe-III; Salmochelin-SX; Sulfite; Sulfur; Sucrose; D-tartrate; Tetrathionate; Thiamin; Thymidine; Thymine; Trimethylamine; Trimethylamine N-oxide; Toluene; Trehalose; Thiosulfate; Tetradecenoate (n-C14:1); Tyramine; Undecaprenyl phosphate; Uracil; Xanthine; Xanthosine.
Boundary reactions, cytosol, leaves the system: 2-Octaprenyl-6-hydroxyphenol; P-Cresol; 4-Hydroxy-benzyl alcohol; 5'-deoxyribose; Bis-molybdopterin guanine dinucleotide; Heme O; 4-hydroxy-5-methyl-3(2H)-furanone; Lipoate (protein bound); Siroheme.